Inositol phosphate metabolism in Prevotella koreensis
Subsystem of 2490854.3 (emmamglass/ProbioticsAndWomensHealth), a genome-scale metabolic model of Prevotella koreensis. It holds 3 reactions and 3 genes.
The model file names no subsystems; reactions are grouped by the subsystem or pathway that their identifiers have in BiGG, VMH, KEGG or MetaCyc, so a group may be only a fragment of its pathway.
Gene identifiers with a prefix, such as nsh:GXM_06899, appear to be sequence matches in KEGG and can belong to other species.

1. Myo-Inositol-Hexaphosphate 3-Phosphohydrolase (rxn28543_c), EC 3.1.3.62, 3.1.3.8
   Phytate + H2O ⇌ Inositol 1,2,4,5,6-pentakisphosphate + Phosphate  (cytosol)
   Genes: nsh:GXM_06899

2. Scyllo-Inositol:Nad+ Oxidoreductase (rxn16800_c), EC 1.1.1.-, 1.1.1.370
   scyllo-Inositol + NAD ⇌ 2-Inosose + NADH + H+  (cytosol)
   Genes: psac:PSM36_1243

3. Inositol-1,3,4,5-Tetrakisphosphate 3-Phosphatase (rxn17854_c), EC 3.1.3.62
   Inositol 1,3,4,5-tetrakisphosphate + H2O ⇌ Ins(1,4,5)P3 + Phosphate  (cytosol)
   Genes: fpp:FPB0191_00112